Myo-inositol biosynthesis in Drosophila guanche

Class: Polyol metabolism. Proteins placed by automatic annotation (unreviewed entries).

Sub-pathway: myo-inositol from D-glucose 6-phosphate
Step 1 of 2: inositol-3-phosphate synthase (EC 5.5.1.4). Genes: DGUA_6G003515 (A0A3B0JJW5)
  D-glucose 6-phosphate = 1D-myo-inositol 3-phosphate [RHEA:10716]
Step 2 of 2: inositol-phosphate phosphatase (EC 3.1.3.25). Genes: DGUA_6G007378 (A0A3B0J4L4), DGUA_6G007377 (A0A3B0J8Z9), DGUA_6G007376 (A0A3B0J9Y6), DGUA_6G015256 (A0A3B0JT88), DGUA_6G015259 (A0A3B0JT94), DGUA_6G007375 (A0A3B0JVN2)
  a myo-inositol phosphate + H2O = myo-inositol + phosphate [RHEA:24056]
